# Zc3h15
Organism: Rattus norvegicus (translated from human by orthology)
Evidence: text mining, prediction, high-throughput screens or automatic expansion of pathway diagrams; not curated as such by hand
Identifier: Q6U6G5
Protein name: Zinc finger CCCH domain-containing protein 15

Text-mined or predicted regulation:
- Transcription factors without a cited paper, each regulates transcription of Zc3h15: A0A8I5ZMQ8, A6IHU9, Egr1, Ets1, Fos, Foxa1, Foxp1, Gata2, Gata3, Hnf4a, Mitf, Prdm14, Tal1, Tfap2c [PAZAR, DoRothEA confidence D]; A0A8I6GBK7, Arid3a, Otx2, Zfp1007l1, Zfp273l-ps1 [ReMap, DoRothEA confidence D]